A KEGG organism pathway
Organism: Helicobacter mastomyrinus (Prokaryotes > Bacteria > Campylobacterota > Helicobacter)
Genes are placed on KEGG's reference pathway by orthology. The organism may not use every step.
Only part of this genome's gene assignments is listed here.

Genes
- secA (V3I05_01005): preprotein translocase subunit SecA [K03070; EC 7.4.2.8]
- secE (V3I05_01205): preprotein translocase subunit SecE [K03073]
- secF (V3I05_01870): preprotein translocase subunit SecF [K03074]
- secG (V3I05_08680): preprotein translocase subunit SecG [K03075]
- secY (V3I05_02435): preprotein translocase subunit SecY [K03076]
- ffh (V3I05_06295): signal recognition particle subunit SRP54 [K03106; EC 3.6.5.4]
- ftsY (V3I05_07500): fused signal recognition particle receptor [K03110]
- tatA (V3I05_06050): sec-independent protein translocase protein TatA [K03116]
- tatB (V3I05_07685): sec-independent protein translocase protein TatB [K03117]
- tatC (V3I05_07690): sec-independent protein translocase protein TatC [K03118]
- yajC (V3I05_01880): preprotein translocase subunit YajC [K03210]
- yidC (V3I05_09420): YidC/Oxa1 family membrane protein insertase [K03217]
- tssM (V3I05_06650): type VI secretion system protein ImpL [K11891]
- icmH (V3I05_06655): type VI secretion system protein ImpK [K11892]
- tssJ (V3I05_06665): type VI secretion system protein VasD [K11906]

The pathway described above: Bacterial secretion system - Helicobacter mastomyrinus
KEGG pathway hmy03070
Class: Environmental Information Processing > Membrane transport
